Organism: Carica papaya
Source: PapayaCyc enzyme list, placed on PMN pathways by enzyme name (computationally predicted pathway/genome database)

Reactions in order:
1. 4-aminobutanoate + pyruvate => succinate semialdehyde + L-alanine (EC 2.6.1.96)
   enzyme: gamma aminobutyrate transaminase, encoded by EVM.TU.SUPERCONTIG_8.291
2. succinate semialdehyde + H2O + NAD+ => succinate + NADH + 2 H+ (EC 1.2.1.24)
   enzyme: succinate semialdehyde dehydrogenase (NAD+), encoded by EVM.TU.SUPERCONTIG_32.93

Genes (2): EVM.TU.SUPERCONTIG_8.291, EVM.TU.SUPERCONTIG_32.93

The pathway described above is: 4-aminobutanoate degradation IV

Identifier: PWY-6473
Synonyms: GABA metabolism during fruit ripening; 4-aminobutyrate degradation IV; 4-aminobutanoic acid degradation IV
Pathway class: 4-Aminobutanoate Degradation
Evidence in the reference record: computational

Summary (from the reference record of this pathway):
General background: 4-aminobutyrate (syn. γ-aminobutyrate - GABA), a non-protein amino acid represents an important component of the free amino acid pool in plants [PMID 10529826]. It has been demonstrated that GABA is involved in many physiological incidents in plants such as stress protection, contribution to C:N balance, regulation of cytosolic pH, defense against pathogens, and a role of osmoregulation in the cell (for comprehensive review see [PMID 15003233]. In addition a new role has been attributed to GABA, the role of a signaling compound involved in plant glutamate regulation [PMID 14624837] [PMID 15003233]. About the pathway: The degradation of γ:-aminobutyrate (also referred to as GABA shunt) comprises basically three enzymatic steps, a decarboyxlation step from glutamate (compare L-glutamate degradation IV), a transamination step that converts GABA into succinic semialdehyde followed by a dehydrogenase that forms succinate. Succinate than may enter the TCA cycle II (plants and fungi) which is a central component of carbohydrate metabolism. The following enzyme, succinic semialdehyde dehydrogenase (SSADH) can catalyze the turnover of the semialdehyde to succinate either using NAD or NADP as cofactors. So far only the NAD-dependent succinic semialdehyde dehydrogenase has been identified and characterized in <Arabidopsis thaliana [PMID 12740438] [PMID 10517851]. Arabiodpsis mutants deficient in SSADH are characterized by the accumulation of reactive oxygen intermediates (ROI) that causes necrotic lesions and dwarfism. Moreover these plants accumulate γ-hydroxybutyrate a side product which may be the reason for observed aberrant phenotypes indicating a possible relationship between GABA shunt and the occurrence of ROI [PMID 15642352]. About This Pathway 4-aminobutanoate is a neurotransmitter inhibitor and is known to lower the blood pressure in humans [PMID 12627188]. The foods containing 4-aminobutanoate or GABA receives a lot of attention due to their known human health benefits. Wheat germ, wine and chocolate are some of the food products containing 4-aminobutanoate. Several plants synthesize GABA under stress conditions such as anaerobic conditions, low pH, low or high temperatures, darkness, and mechanical manipulation. GABA in plants provides protection against oxidative stress, and is also involved in pollen growth and development. Solanum lycopersicum plants have relatively higher levels of GABA [PMID 17955994], the molecular mechanism underlying GABA accumulation and catabolism is only now being revealed with several enzymes in this pathways being cloned and characterized [PMID 18713763]. It is currently assumed that the main GABA transaminase in plants utilizes pyruvate rather than 2-ketoglutarate. In Arabidopsis thaliana, only the AT3G22200-LER gene, which encodes a pyruvate-dependent transminase (GABA-TP), have been isolated. In an in vitro study, recombinant Arabidopsis GABA-TP used pyruvate and glyoxylate but not 2;-ketoglutarate as an amine acceptor. The GABA contents in flowers of an Arabidopsis GABA-TP-disrupted mutant were 100-fold higher than those measured in wild-type plants [PMID 12859897]. Transaminase activity has also been studied in soybean seeds, rice roots, tobacco leaves, radish mature leaves, tomato leaves and potato tubers, and in all of these cases, pyruvate-dependent activities were 1.2-19 times higher than 2-ketoglutarate-dependent activities [PMID 16658005, 16663565]. The dehydrogenases studied from plants so far appear to prefer NAD [PMID 18713763].
